# Fatty acid degradation - Desulfocapsa sulfexigens
KEGG pathway dsf00071
Organism: Desulfocapsa sulfexigens (Prokaryotes > Bacteria > Thermodesulfobacteriota > Desulfocapsa)
The steps and any description are KEGG's general ones. This genome's genes are matched to them by orthology.
Class: Metabolism > Lipid metabolism

Reactions
* Hexadecanoic acid <=> Palmitoyl-CoA. ATP + Hexadecanoic acid + CoA <=> AMP + Palmitoyl-CoA + Diphosphate (R01280, EC 6.2.1.3). Catalysed by long-chain-fatty-acid---CoA ligase: UWK_01840, UWK_01050.
* Primary alcohol <=> Aldehyde. Primary alcohol + NAD+ <=> Aldehyde + NADH + H+ (R00623, EC 1.1.1.1). Catalysed by acetaldehyde dehydrogenase / alcohol dehydrogenase: UWK_01179.

Modules complete in this genome
* beta-Oxidation, acyl-CoA synthesis (M00086)
